Regulon: Prupe.1G493100 targets
Species: Prunus persica
Database: PlantRegMap
Method: promoter scan with the factor's binding motif, no further support

Genes with the motif in their promoter (264):
Prupe.1G003500, Prupe.1G009300, Prupe.1G014100, Prupe.1G019700, Prupe.1G023200, Prupe.1G032200, Prupe.1G047500, Prupe.1G072500, Prupe.1G083300, Prupe.1G091800, Prupe.1G104100, Prupe.1G104400, Prupe.1G133400, Prupe.1G158400, Prupe.1G178500, Prupe.1G183700, Prupe.1G190500, Prupe.1G191300, Prupe.1G195500, Prupe.1G201200, Prupe.1G204500, Prupe.1G224900, Prupe.1G229400, Prupe.1G234900, Prupe.1G235800,
Prupe.1G236100, Prupe.1G264200, Prupe.1G277900, Prupe.1G279600, Prupe.1G301100, Prupe.1G320200, Prupe.1G328400, Prupe.1G330700, Prupe.1G334100, Prupe.1G352200, Prupe.1G355600, Prupe.1G362800, Prupe.1G363100, Prupe.1G371400, Prupe.1G377600, Prupe.1G380700, Prupe.1G385500, Prupe.1G389700, Prupe.1G391000, Prupe.1G397600, Prupe.1G405400, Prupe.1G418000, Prupe.1G419700, Prupe.1G431100, Prupe.1G432700,
Prupe.1G488700, Prupe.1G500000, Prupe.1G544400, Prupe.1G552800, Prupe.1G558000, Prupe.1G568200, Prupe.2G000100, Prupe.2G014900, Prupe.2G017100, Prupe.2G034200, Prupe.2G034300, Prupe.2G035000, Prupe.2G039500, Prupe.2G096500, Prupe.2G096600, Prupe.2G105300, Prupe.2G123700, Prupe.2G135100, Prupe.2G177700, Prupe.2G184800, Prupe.2G203400, Prupe.2G204200, Prupe.2G204500, Prupe.2G208200, Prupe.2G220300,
Prupe.2G245300, Prupe.2G250800, Prupe.2G252000, Prupe.2G252100, Prupe.2G267100, Prupe.2G270500, Prupe.2G285400, Prupe.2G288800, Prupe.2G290500, Prupe.2G293100, Prupe.2G296300, Prupe.2G310600, Prupe.2G315600, Prupe.2G324200, Prupe.3G005600, Prupe.3G031400, Prupe.3G053300, Prupe.3G058500, Prupe.3G082600, Prupe.3G089700, Prupe.3G129900, Prupe.3G141000, Prupe.3G143300, Prupe.3G144400, Prupe.3G146000,
Prupe.3G148800, Prupe.3G155900, Prupe.3G169400, Prupe.3G169500, Prupe.3G184900, Prupe.3G187200, Prupe.3G201400, Prupe.3G214200, Prupe.3G214400, Prupe.3G225000, Prupe.3G226800, Prupe.3G246200, Prupe.3G249800, Prupe.3G251600, Prupe.3G260200, Prupe.3G263700, Prupe.3G281700, Prupe.3G284900, Prupe.3G288700, Prupe.3G300300, Prupe.4G008700, Prupe.4G009900, Prupe.4G050300, Prupe.4G056200, Prupe.4G057300,
Prupe.4G067800, Prupe.4G077500, Prupe.4G077600, Prupe.4G090700, Prupe.4G091200, Prupe.4G104700, Prupe.4G104800, Prupe.4G113900, Prupe.4G122700, Prupe.4G122800, Prupe.4G127100, Prupe.4G139200, Prupe.4G139300, Prupe.4G162900, Prupe.4G164000, Prupe.4G170600, Prupe.4G187100, Prupe.4G233200, Prupe.4G259600, Prupe.4G260700, Prupe.4G262000, Prupe.4G262900, Prupe.4G272000, Prupe.4G272100, Prupe.5G007600,
Prupe.5G044200, Prupe.5G045800, Prupe.5G059300, Prupe.5G064400, Prupe.5G066200, Prupe.5G066300, Prupe.5G071800, Prupe.5G072400, Prupe.5G080000, Prupe.5G095000, Prupe.5G103700, Prupe.5G119800, Prupe.5G127500, Prupe.5G135800, Prupe.5G140600, Prupe.5G141800, Prupe.5G154100, Prupe.5G164900, Prupe.5G175300, Prupe.5G180300, Prupe.5G195000, Prupe.5G217600, Prupe.5G227700, Prupe.5G230400, Prupe.5G244100,
Prupe.6G014100, Prupe.6G040700, Prupe.6G041300, Prupe.6G046900, Prupe.6G053600, Prupe.6G055800, Prupe.6G084100, Prupe.6G085400, Prupe.6G105500, Prupe.6G139700, Prupe.6G145600, Prupe.6G147700, Prupe.6G184800, Prupe.6G214600, Prupe.6G221100, Prupe.6G223300, Prupe.6G232100, Prupe.6G238800, Prupe.6G251300, Prupe.6G277100, Prupe.6G277200, Prupe.6G277900, Prupe.6G279100, Prupe.6G279200, Prupe.6G279400,
Prupe.6G285300, Prupe.6G295400, Prupe.6G295900, Prupe.6G300000, Prupe.6G307600, Prupe.6G315900, Prupe.6G318900, Prupe.6G330800, Prupe.6G347900, Prupe.6G348000, Prupe.6G351700, Prupe.6G357500, Prupe.6G357600, Prupe.6G362500, Prupe.7G003500, Prupe.7G014100, Prupe.7G022800, Prupe.7G031100, Prupe.7G033700, Prupe.7G064600, Prupe.7G066800, Prupe.7G067700, Prupe.7G083100, Prupe.7G088300, Prupe.7G096500,
Prupe.7G096600, Prupe.7G108100, Prupe.7G108500, Prupe.7G115100, Prupe.7G117000, Prupe.7G131500, Prupe.7G141000, Prupe.7G145200, Prupe.7G147800, Prupe.7G154000, Prupe.7G156200, Prupe.7G179600, Prupe.7G190200, Prupe.7G190900, Prupe.7G199200, Prupe.7G221000, Prupe.7G238700, Prupe.7G252900, Prupe.7G260000, Prupe.7G260800, Prupe.7G261000, Prupe.7G264900, Prupe.7G267400, Prupe.7G270300, Prupe.8G033700,
Prupe.8G055100, Prupe.8G060500, Prupe.8G067400, Prupe.8G073700, Prupe.8G078400, Prupe.8G101300, Prupe.8G106900, Prupe.8G148600, Prupe.8G212400, Prupe.8G237600, Prupe.8G239000, Prupe.8G242000, Prupe.8G259800, Prupe.8G270300
